One subsystem of AGORA2 Advenella mimigardefordensis DPN7, a genome-scale metabolic model of Advenella mimigardefordensis DPN7, version 2.01: 7 reactions and 6 genes.

1. Ferrochelatase, Cytosol
   Fe2+ + Protoporphyrin -> 2 H+ + Protoheme  (cytosol)
   Genes: MIM_RS06110

2. Heme O synthase, EC 2.5.1.-
   Farnesyl diphosphate + H2O + Protoheme -> Heme O + Diphosphate  (cytosol)
   Genes: MIM_RS02410

3. glutamate-1-semialdehyde aminotransferase, EC 5.4.3.8
   L-Glutamate 1-semialdehyde <-> 5-Amino-4-oxopentanoate  (cytosol)
   Genes: MIM_RS15575

4. Porphobilinogen Synthase, EC 4.2.1.24
   2 5-Amino-4-oxopentanoate -> 2 H2O + H+ + Porphobilinogen  (cytosol)
   Genes: MIM_RS20505

5. Hydroxymethylbilane Synthase, EC 2.5.1.61, 4.3.1.8
   H2O + 4 Porphobilinogen -> Hydroxymethylbilane + 4 Ammonium  (cytosol)
   Genes: MIM_RS09645

6. Uroporphyrinogen Decarboxylase (Uroporphyrinogen Iii), EC 4.1.1.37
   4 H+ + Uroporphyrinogen III -> 4 CO2 + Coproporphyrinogen III  (cytosol)
   Genes: MIM_RS03935

7. uroporphyrinogen decarboxylase (uroporphyrinogen I), EC 4.1.1.37
   UroporphyrinogenI + 4 H+ -> 4 CO2 + Coproporphyrinogen I  (cytosol)
   Genes: MIM_RS03935

Subsystem: Heme synthesis